Protein modification > phosphorylation > TKL protein kinase superfamily > RLCK-VII receptor-like protein kinase families > receptor-like protein kinase (RLCK-VIIb)
Trifolium pratense, MapMan bin assignment (PLAZA 5.0)

Identifier: 18.4.1.37.2
Parent bin: Protein modification > phosphorylation > TKL protein kinase superfamily > RLCK-VII receptor-like protein kinase families

Genes assigned to this bin (1):
- TPR.G4444
